Phosphatidylglycerol biosynthesis in Clostridium thermosuccinogenes

Class: Phospholipid metabolism. Proteins placed by automatic annotation (unreviewed entries).

Sub-pathway: phosphatidylglycerol from CDP-diacylglycerol
Step 1 of 2: CDP-diacylglycerol--glycerol-3-phosphate 1-phosphatidyltransferase (EC 2.7.8.5). Genes: pgsA (CDQ84_07935, A0A2K2FG93), pgsA (CDQ84_02690, A0A2K2FKQ3)
  a CDP-1,2-diacyl-sn-glycerol + sn-glycerol 3-phosphate = a 1,2-diacyl-sn-glycero-3-phospho-(1'-sn-glycero-3'-phosphate) + CMP + H(+) [RHEA:12593]
